PpGpp biosynthesis in Streptococcus anginosus subsp. whileyi CCUG 39159

Class: Purine metabolism. Proteins placed by automatic annotation (unreviewed entries).

Sub-pathway: ppGpp from GTP
Step 1 of 2: GTP diphosphokinase (EC 2.7.6.5). Genes: HMPREF1043_2337 (I0SAJ6)
  GTP + ATP = guanosine 3'-diphosphate 5'-triphosphate + AMP [RHEA:22088]

Not placed at a step:
Other members. Genes: HMPREF1043_0145 (I0SM30)
